Organism: Cucumis sativus
Source: PlantRegMap
Method: promoter scan with the factor's binding motif, no further support

Genes with the motif in their promoter (197):
Cucsa.255370, Cucsa.158240, Cucsa.179960, Cucsa.142040, Cucsa.085270, Cucsa.345800, Cucsa.342270, Cucsa.124460, Cucsa.173510, Cucsa.375360, Cucsa.344100, Cucsa.011270, Cucsa.311690, Cucsa.112840, Cucsa.311190, Cucsa.077210, Cucsa.285920, Cucsa.311260, Cucsa.123360, Cucsa.048620, Cucsa.089340, Cucsa.198530, Cucsa.116650, Cucsa.099640, Cucsa.283690,
Cucsa.322320, Cucsa.313920, Cucsa.054630, Cucsa.146860, Cucsa.099370, Cucsa.302020, Cucsa.148880, Cucsa.144160, Cucsa.397620, Cucsa.288940, Cucsa.219810, Cucsa.141650, Cucsa.107610, Cucsa.193960, Cucsa.257550, Cucsa.102720, Cucsa.040380, Cucsa.042510, Cucsa.200150, Cucsa.128040, Cucsa.182070, Cucsa.108000, Cucsa.332450, Cucsa.383610, Cucsa.332570,
Cucsa.364400, Cucsa.132190, Cucsa.257790, Cucsa.365560, Cucsa.174470, Cucsa.121170, Cucsa.095240, Cucsa.321530, Cucsa.239640, Cucsa.101750, Cucsa.122090, Cucsa.309390, Cucsa.140540, Cucsa.060100, Cucsa.141980, Cucsa.032850, Cucsa.074390, Cucsa.066220, Cucsa.096290, Cucsa.025180, Cucsa.259780, Cucsa.198370, Cucsa.021700, Cucsa.338200, Cucsa.155000,
Cucsa.272360, Cucsa.302200, Cucsa.086370, Cucsa.286340, Cucsa.185050, Cucsa.074540, Cucsa.142480, Cucsa.016560, Cucsa.094690, Cucsa.165420, Cucsa.032290, Cucsa.135180, Cucsa.134340, Cucsa.378650, Cucsa.205560, Cucsa.311290, Cucsa.167370, Cucsa.129300, Cucsa.355780, Cucsa.162600, Cucsa.200380, Cucsa.100940, Cucsa.164740, Cucsa.170060, Cucsa.228070,
Cucsa.361130, Cucsa.165960, Cucsa.326110, Cucsa.084800, Cucsa.048070, Cucsa.318610, Cucsa.363630, Cucsa.176700, Cucsa.045910, Cucsa.089800, Cucsa.169550, Cucsa.328000, Cucsa.107320, Cucsa.362530, Cucsa.104800, Cucsa.096880, Cucsa.363580, Cucsa.170710, Cucsa.000290, Cucsa.126460, Cucsa.083520, Cucsa.091540, Cucsa.109460, Cucsa.180580, Cucsa.230740,
Cucsa.337970, Cucsa.255410, Cucsa.343020, Cucsa.177120, Cucsa.341190, Cucsa.237900, Cucsa.266190, Cucsa.011290, Cucsa.271720, Cucsa.078050, Cucsa.271390, Cucsa.100130, Cucsa.299710, Cucsa.031880, Cucsa.061690, Cucsa.326900, Cucsa.285710, Cucsa.102540, Cucsa.232030, Cucsa.279920, Cucsa.116420, Cucsa.386580, Cucsa.081190, Cucsa.300580, Cucsa.237760,
Cucsa.254400, Cucsa.272560, Cucsa.174680, Cucsa.099340, Cucsa.111830, Cucsa.120950, Cucsa.092170, Cucsa.202140, Cucsa.338980, Cucsa.218830, Cucsa.217990, Cucsa.356880, Cucsa.179810, Cucsa.094880, Cucsa.363460, Cucsa.136070, Cucsa.010660, Cucsa.079370, Cucsa.163190, Cucsa.342240, Cucsa.204950, Cucsa.353080, Cucsa.207000, Cucsa.240750, Cucsa.296910,
Cucsa.064190, Cucsa.112130, Cucsa.045880, Cucsa.104070, Cucsa.047330, Cucsa.244580, Cucsa.135730, Cucsa.385320, Cucsa.007860, Cucsa.283300, Cucsa.112920, Cucsa.152170, Cucsa.295090, Cucsa.143710, Cucsa.177590, Cucsa.218290, Cucsa.159840, Cucsa.365100, Cucsa.295170, Cucsa.232890, Cucsa.173560, Cucsa.066000

Regulon: Cucsa.365190 targets
